MapMan bin: Multi-process regulation > TOR (Target Of Rapamycin) signalling > TOR kinase substrates > S6K-dependent protein translation regulator (MRF)
Species: Brassica napus
Database: MapMan bin assignment (PLAZA 5.0)
Identifier: 27.10.2.2
Parent bin: Multi-process regulation > TOR (Target Of Rapamycin) signalling > TOR kinase substrates

Genes assigned to this bin (11):
- A01p16110
- A03p55550
- A06p27580
- A06p29920
- A09p42000
- C01p20100
- C03p63440
- C05p04190
- C05p04940
- C05p21860
- C07p20910
